Organism: Musa acuminata
Source: MapMan bin assignment (PLAZA 5.0)

Methylcrotonoyl-CoA carboxylase heterodimer (2):
Ma01_g14700, Ma04_g29160

Hydroxymethylglutaryl-CoA lyase (3):
Ma08_g24740, Ma04_g10090, Ma06_g00750

Methylglutaconyl-CoA hydratase (1):
Ma05_g20660

MapMan bin: Amino acid metabolism > degradation > branched-chain amino acid > leucine
Identifier: 4.2.7.5
Parent bin: Amino acid metabolism > degradation > branched-chain amino acid
Child terms with annotated genes: Amino acid metabolism > degradation > branched-chain amino acid > leucine > methylcrotonoyl-CoA carboxylase heterodimer (2); Amino acid metabolism > degradation > branched-chain amino acid > leucine > hydroxymethylglutaryl-CoA lyase (3); Amino acid metabolism > degradation > branched-chain amino acid > leucine > methylglutaconyl-CoA hydratase (1)
